Organism: Mus musculus (translated from human by orthology)

Regulation collected from pathway and interaction resources:
Syk (Tyrosine-protein kinase SYK) activates [this gene product] [HPRD, PhosphoSite, SIGNOR, Wang, iPTMnet, phosphoELM; PMID 14722116, 17993265]
Signalling regulators without a cited paper, each activates [this gene product]: Fcer1a, Fcer1g, Ms4a2 [Wang]; Lyn [HPRD, PhosphoSite, Wang, iPTMnet, phosphoELM]
Signalling regulators without a cited paper, each acts on [this gene product]: Kit [PhosphoSite, iPTMnet]
Runx1 represses transcription of [this gene product] [ExTRI, NTNU.Curated; PMID 24586690]
Phosphorylation at Tyr98 by Lyn [PhosphoSite]
Phosphorylation at Tyr110 by Kit [PhosphoSite]; Lyn [PhosphoSite]
Phosphorylation at Tyr121 by Kit [PhosphoSite]; Lyn [PhosphoSite]
Phosphorylation at Tyr139 by Syk [HPRD, PhosphoSite, SIGNOR, phosphoELM; PMID 14722116]; Lyn [HPRD, PhosphoSite, phosphoELM]
Phosphorylation at Tyr160 by Syk [HPRD, PhosphoSite, SIGNOR, phosphoELM; PMID 14722116]
Phosphorylation at Tyr192 by Syk [PhosphoSite, SIGNOR, phosphoELM; PMID 14722116]
Binding partners, no direction known: Cbl [HPRD, NetPath, SPIKE, Wang; PMID 12486104]; Gab1 [HPRD, NetPath, SPIKE, Wang; PMID 12486104]; Grb2 [BioGRID, HINT, HPRD, InnateDB, NetPath, SPIKE, Wang; PMID 12514734, 19879355, 17277102, 14722116, 12486104, 16713569]; Plcg2 [HPRD, SPIKE; PMID 12514734, 16713569]; Sos1 [HPRD, NetPath, SPIKE, Wang; PMID 12486104]; Stap1 [ELM, HINT; PMID 20442417]; Ubqln4 [HPRD, SPIKE; PMID 16713569]

Target: Lat2
Identifier: Q9JHL0
Protein name: Linker for activation of T-cells family member 2